# Solute transport > carrier-mediated transport > DMT superfamily > solute transporter (NIPA)

Organism: Populus trichocarpa
Source: MapMan bin assignment (PLAZA 5.0)

Genes assigned to this bin (12):
LOC18095238, LOC18104469, LOC18107718, LOC18107987, LOC18111185, LOC7457996, LOC7465022, LOC7467428, LOC7467990, LOC7470686, LOC7477867, LOC7481469

Identifier: 24.2.1.4
Parent bin: Solute transport > carrier-mediated transport > DMT superfamily
